Organism: Rattus norvegicus (translated from human by orthology)
Evidence: text mining, prediction, high-throughput screens or automatic expansion of pathway diagrams; not curated as such by hand

Text-mined or predicted regulation:
- Transcription factors without a cited paper, each regulates transcription of [this gene product]: A0A8I5ZMQ8 [ENCODE-proximal, PAZAR, DoRothEA confidence D]; Egr1 [PAZAR, DoRothEA confidence D]; Mbd2 [ReMap, DoRothEA confidence D]

Target: A6J9E5
Identifier: A6J9E5